UMP biosynthesis via salvage pathway in Laodelphax striatellus

Class: Pyrimidine metabolism. Proteins placed by automatic annotation (unreviewed entries).

Sub-pathway: UMP from uridine
Step 1 of 1: uridine/cytidine kinase (EC 2.7.1.48). Genes: LSTR_LSTR005472 (A0A482WXE6), LSTR_LSTR001099 (A0A482X226)
  cytidine + ATP = CMP + ADP + H(+) [RHEA:24674]
  uridine + ATP = UMP + ADP + H(+) [RHEA:16825]
